# Phenylalanine metabolism - Aquicella siphonis
KEGG pathway asip00360
Organism: Aquicella siphonis (Prokaryotes > Bacteria > other Gammaproteobacteria > Aquicella)
Derived from the reference map by orthology, which does not show that the pathway is active here.
Class: Metabolism > Amino acid metabolism

[Reactions]
  Phenylpyruvate <=> L-Phenylalanine. L-Phenylalanine + 2-Oxoglutarate <=> Phenylpyruvate + L-Glutamate (R00694, EC 2.6.1.1, 2.6.1.9). Catalysed by aspartate aminotransferase: AQUSIP_13820; histidinol-phosphate aminotransferase: hisC2 (AQUSIP_25650).
  Phenylpyruvate => 2-Hydroxyphenylacetate. Phenylpyruvate + Oxygen <=> 2-Hydroxyphenylacetate + CO2 (R01372, EC 1.13.11.27). Catalysed by 4-hydroxyphenylpyruvate dioxygenase: lly (AQUSIP_25620).
  2-Phenylacetamide => Phenylacetic acid. 2-Phenylacetamide + H2O <=> Phenylacetic acid + Ammonia (R02540, EC 3.5.1.4). Catalysed by amidase: gatA_1 (AQUSIP_15080).
  L-Phenylalanine => trans-Cinnamate. L-Phenylalanine <=> trans-Cinnamate + Ammonia (R00697, EC 4.3.1.24). Catalysed by phenylalanine ammonia-lyase: cmdF (AQUSIP_25040).
  L-Phenylalanine => 2-Phenylacetamide. L-Phenylalanine + Oxygen <=> 2-Phenylacetamide + CO2 (R00698, EC 1.11.1.21). Catalysed by catalase-peroxidase: katG (AQUSIP_06810).
  L-Phenylalanine => L-Tyrosine. Tetrahydrobiopterin + L-Phenylalanine + Oxygen <=> Dihydrobiopterin + L-Tyrosine + H2O (R01795, EC 1.14.16.1). Catalysed by phenylalanine-4-hydroxylase: phhA (AQUSIP_25670).
